Glycine biosynthesis in Herbinix luporum

Class: Amino-acid biosynthesis. Proteins placed by automatic annotation (unreviewed entries).

Sub-pathway: glycine from L-serine
Step 1 of 1: glycine hydroxymethyltransferase (EC 2.1.2.1). Genes: glyA (SD1D_0588, A0A0K8J478)
  (6R)-5,10-methylene-5,6,7,8-tetrahydrofolate + glycine + H2O = (6S)-5,6,7,8-tetrahydrofolate + L-serine [RHEA:15481]
